IMP biosynthesis via de novo pathway in Lottia gigantea

Class: Purine metabolism. Proteins placed by automatic annotation (unreviewed entries).

Sub-pathway: 5-amino-1-(5-phospho-D-ribosyl)imidazole from N(2)-formyl-N(1)-(5-phospho-D-ribosyl)glycinamide
Step 2 of 2: phosphoribosylformylglycinamidine cyclo-ligase (EC 6.3.3.1); phosphoribosylamine--glycine ligase (EC 6.3.4.13); phosphoribosylglycinamide formyltransferase 1 (EC 2.1.2.2). Genes: LOTGIDRAFT_207583 (V4B0F1)
  2-formamido-N(1)-(5-O-phospho-beta-D-ribosyl)acetamidine + ATP = 5-amino-1-(5-phospho-beta-D-ribosyl)imidazole + ADP + phosphate + H(+) [RHEA:23032]
  5-phospho-beta-D-ribosylamine + glycine + ATP = N(1)-(5-phospho-beta-D-ribosyl)glycinamide + ADP + phosphate + H(+) [RHEA:17453]
  N(1)-(5-phospho-beta-D-ribosyl)glycinamide + (6R)-10-formyltetrahydrofolate = N(2)-formyl-N(1)-(5-phospho-beta-D-ribosyl)glycinamide + (6S)-5,6,7,8-tetrahydrofolate + H(+) [RHEA:15053]

Sub-pathway: 5-amino-1-(5-phospho-D-ribosyl)imidazole-4-carboxamide from 5-amino-1-(5-phospho-D-ribosyl)imidazole-4-carboxylate
Step 2 of 2: adenylosuccinate lyase (EC 4.3.2.2). Genes: LOTGIDRAFT_110374 (V4B9F8)
  (2S)-2-[5-amino-1-(5-phospho-beta-D-ribosyl)imidazole-4-carboxamido]succinate = 5-amino-1-(5-phospho-beta-D-ribosyl)imidazole-4-carboxamide + fumarate [RHEA:23920]
  N(6)-(1,2-dicarboxyethyl)-AMP = fumarate + AMP [RHEA:16853]

Sub-pathway: IMP from 5-formamido-1-(5-phospho-D-ribosyl)imidazole-4-carboxamide
Step 1 of 1: IMP cyclohydrolase (EC 3.5.4.10); phosphoribosylaminoimidazolecarboxamide formyltransferase (EC 2.1.2.3). Genes: LOTGIDRAFT_217098 (V4A5H6)
  IMP + H2O = 5-formamido-1-(5-phospho-D-ribosyl)imidazole-4-carboxamide [RHEA:18445]
  (6R)-10-formyltetrahydrofolate + 5-amino-1-(5-phospho-beta-D-ribosyl)imidazole-4-carboxamide = 5-formamido-1-(5-phospho-D-ribosyl)imidazole-4-carboxamide + (6S)-5,6,7,8-tetrahydrofolate [RHEA:22192]
  10-formyldihydrofolate + 5-amino-1-(5-phospho-beta-D-ribosyl)imidazole-4-carboxamide = 5-formamido-1-(5-phospho-D-ribosyl)imidazole-4-carboxamide + 7,8-dihydrofolate [RHEA:59144]

Sub-pathway: N(1)-(5-phospho-D-ribosyl)glycinamide from 5-phospho-alpha-D-ribose 1-diphosphate
Step 1 of 2: amidophosphoribosyltransferase (EC 2.4.2.14). Genes: LOTGIDRAFT_228583 (V3ZQX1)
  5-phospho-beta-D-ribosylamine + L-glutamate + diphosphate = 5-phospho-alpha-D-ribose 1-diphosphate + L-glutamine + H2O [RHEA:14905]

Not placed at a step:
Other members. Genes: LOTGIDRAFT_172386 (V4ACV3), LOTGIDRAFT_182233 (V4BXJ2)
